A KEGG organism pathway
Organism: Novipirellula sp. SH528 (Prokaryotes > Bacteria > Planctomycetota > Novipirellula)
Derived from the reference map by orthology, which does not show that the pathway is active here.
Only part of this genome's gene assignments is listed here.

Reaction sequence 1 (genes listed for only part of it)
(1) Glycine + Lipoylprotein => [Protein]-S8-aminomethyldihydrolipoyllysine + CO2. Reaction R03425.
(2) [Protein]-S8-aminomethyldihydrolipoyllysine + Tetrahydrofolate <=> Dihydrolipoylprotein + 5,10-Methylenetetrahydrofolate + Ammonia (R04125, EC 2.1.2.10). Catalysed by glycine cleavage system T protein (aminomethyltransferase): gcvT (SH528x_006567).
(3) Dihydrolipoylprotein <=> Lipoylprotein. Dihydrolipoylprotein + NAD+ <=> Lipoylprotein + NADH + H+ (R03815, EC 1.8.1.4). Catalysed by dihydrolipoyl dehydrogenase: lpdA (SH528x_000547), lpdA (SH528x_001321).
(4) From the substrate of step 2: Glycine + Tetrahydrofolate => Ammonia + 5,10-Methylenetetrahydrofolate. Glycine + Tetrahydrofolate + NAD+ <=> 5,10-Methylenetetrahydrofolate + Ammonia + CO2 + NADH + H+ (R01221, EC 1.4.1.27). Catalysed by dihydrolipoyl dehydrogenase: lpdA; glycine cleavage system T protein (aminomethyltransferase): gcvT.

Further reactions
* Enzyme N6-(dihydrolipoyl)lysine <=> Enzyme N6-(lipoyl)lysine. Enzyme N6-(dihydrolipoyl)lysine + NAD+ <=> Enzyme N6-(lipoyl)lysine + NADH + H+ (R07618, EC 1.8.1.4). Catalysed by dihydrolipoyl dehydrogenase: lpdA.

The pathway described above: Lipoic acid metabolism - Novipirellula sp. SH528
KEGG pathway novi00785
Class: Metabolism > Metabolism of cofactors and vitamins
